A KEGG organism pathway
Organism: Lipotes vexillifer (Yangtze River dolphin) (Eukaryotes > Animals > Mammals > Artiodactyla)
The steps and any description are KEGG's general ones. This genome's genes are matched to them by orthology.

[Interactions and regulation (reference wiring, genes placed by orthology)]
L-Glutamate activates GRM2/GRM3.
GRM2/GRM3 activates GNAI2/GNAI3/GNAI1.
GNAI2/GNAI3/GNAI1 inhibits ADCY5.
ADCY5 activates 3',5'-Cyclic AMP.
3',5'-Cyclic AMP activates PRKACA/PRKACB.
Dopamine activates DRD1 and DRD2.
DRD2 activates GNAI2/GNAI3/GNAI1.
DRD1 activates GNAS/103085385 [GNAS].
GNAS/103085385 [GNAS] activates ADCY5.
Cocaine (USP) inhibits SLC6A3.
PRKACA/PRKACB activates CREB1 group (CREB1, ATF2, ATF4, CREB3L2, CREB3L4, CREB3, CREB3L1, CREB3L3, CREB5, ATF6B).
CREB1 group induces expression of PDYN and BDNF.
GPSM1 inhibits GNAI2/GNAI3/GNAI1.
RGS9 inhibits GNAI2/GNAI3/GNAI1.
GRIN1 group (GRIN1, GRIN2A, GRIN2B, GRIN2C, GRIN2D, GRIN3A, GRIN3B) binds DLG4.
CDK5R1 binds CDK5.
CDK5 activates DLG4 and PPP1R1B by phosphorylation.
PPP1R1B inhibits PRKACA/PRKACB.
The complex of JUN + FOSB induces expression of GRIA2, NFKB1/RELA and CDK5.

[Genes]
MAOB (103076372): amine oxidase [flavin-containing] B [K00274; EC 1.4.3.4]
MAOA (103076637): amine oxidase [flavin-containing] A [K00274; EC 1.4.3.4]
TH (103086024): tyrosine 3-monooxygenase [K00501; EC 1.14.16.2]
DDC (103080634): aromatic-L-amino-acid decarboxylase [K01593; EC 4.1.1.28, 4.1.1.105]
CDK5 (103085591): cyclin-dependent kinase 5 isoform X1 [K02090; EC 2.7.11.22]
NFKB1 (103068644): nuclear factor NF-kappa-B p105 subunit isoform X1 [K02580]
DRD1 (103077666): D(1A) dopamine receptor [K04144]
DRD2 (103091269): D(2) dopamine receptor isoform X1 [K04145]
PRKACA (103074112): cAMP-dependent protein kinase catalytic subunit alpha isoform X1 [K04345; EC 2.7.11.11]
PRKACB (103077464): cAMP-dependent protein kinase catalytic subunit beta [K04345; EC 2.7.11.11]
BDNF (103085069): brain-derived neurotrophic factor isoform X1 [K04355]
ATF4 (103083306): cyclic AMP-dependent transcription factor ATF-4 [K04374]
JUN (103071861): transcription factor AP-1 [K04448]
ATF2 (103089070): cyclic AMP-dependent transcription factor ATF-2 isoform X1 [K04450]
GRM2 (103079932): metabotropic glutamate receptor 2 [K04605]
GRM3 (103089829): metabotropic glutamate receptor 3 isoform X1 [K04606]
GNAI2 (103077308): LOW QUALITY PROTEIN: guanine nucleotide-binding protein G(i) subunit alpha-2 [K04630]
GNAI3 (103080185): guanine nucleotide-binding protein G(k) subunit alpha [K04630]
GNAI1 (103081367): guanine nucleotide-binding protein G(i) subunit alpha-1 isoform X1 [K04630]
103085385: guanine nucleotide-binding protein G(s) subunit alpha [K04632]
GNAS (103089051): guanine nucleotide-binding protein G(s) subunit alpha isoforms XLas-like [K04632]
RELA (103087304): transcription factor p65 isoform X1 [K04735]
SLC6A3 (103087626): sodium-dependent dopamine transporter [K05036]
GRIA2 (103076655): glutamate receptor 2 [K05198]
GRIN1 (103085162): glutamate receptor ionotropic, NMDA 1 isoform X1 [K05208]
GRIN2A (103091670): glutamate receptor ionotropic, NMDA 2A [K05209]
GRIN2B (103082207): glutamate receptor ionotropic, NMDA 2B [K05210]
GRIN2C (103086451): glutamate receptor ionotropic, NMDA 2C [K05211]
GRIN2D (103076743): glutamate receptor ionotropic, NMDA 2D [K05212]
GRIN3A (103079120): glutamate receptor ionotropic, NMDA 3A [K05213]
GRIN3B (103086377): glutamate receptor ionotropic, NMDA 3B [K05214]
CREB1 (103075978): cyclic AMP-responsive element-binding protein 1 [K05870]
ADCY5 (103091169): adenylate cyclase type 5 isoform X1 [K08045; EC 4.6.1.1]
SLC18A2 (103075046): synaptic vesicular amine transporter [K08155]
SLC18A1 (103084206): chromaffin granule amine transporter [K08155]
FOSB (103074332): protein fosB isoform X1 [K09029]
CREB5 (103081811): cyclic AMP-responsive element-binding protein 5 isoform X1 [K09047]
CREB3L2 (103071696): cyclic AMP-responsive element-binding protein 3-like protein 2 [K09048]
CREB3L4 (103085711): cyclic AMP-responsive element-binding protein 3-like protein 4 isoform X1 [K09048]
CREB3 (103086171): cyclic AMP-responsive element-binding protein 3 isoform X1 [K09048]
CREB3L1 (103087008): cyclic AMP-responsive element-binding protein 3-like protein 1 [K09048]
CREB3L3 (103091030): cyclic AMP-responsive element-binding protein 3-like protein 3 isoform X1 [K09048]
ATF6B (103069101): cyclic AMP-dependent transcription factor ATF-6 beta isoform X1 [K09049]
CDK5R1 (103089949): cyclin-dependent kinase 5 activator 1 [K11716]
DLG4 (103077734): disks large homolog 4 isoform X1 [K11828]
RGS9 (103075164): regulator of G-protein signaling 9 [K13765]
PPP1R1B (103073535): protein phosphatase 1 regulatory subunit 1B [K15494]
GPSM1 (103069666): G-protein signaling modulator 1 [K15839]
PDYN (103070672): proenkephalin-B [K15840]

Name of this pathway: Cocaine addiction - Lipotes vexillifer (Yangtze River dolphin)
KEGG pathway lve05030
Class: Human Diseases > Substance dependence

Drug addiction is a chronic, relapsing disorder in which compulsive drug-seeking and drug-taking behavior persists despite serious negative consequences.There is strong evidence that the dopaminergic system that projects from the ventral tegmental area (VTA) of the midbrain to the nucleus accumbens (NAc), and to other forebrain sites, is the major substrate of reward and reinforcement for both natural rewards and addictive drugs. Cocaine binds strongly to the dopamine-reuptake transporter, preventing the reuptake of dopamine into the nerve terminal. Because of this blocking effect, dopamine remains at high concentrations in the synapse and continues to affect adjacent neurons, producing the characteristic cocaine "high." Activated D1 receptor activates the PKA signaling pathway, and this pathway plays a critical role in mediating the behavioral responses to cocaine administration. Cocaine-induced neuroadaptations, including dopamine depletion, may underlie craving and hedonic dysregulation.
